CMP-3-deoxy-D-manno-octulosonate biosynthesis in Rehaibacterium terrae

Class: Nucleotide-sugar biosynthesis. Proteins placed by automatic annotation (unreviewed entries).

Sub-pathway: CMP-3-deoxy-D-manno-octulosonate from 3-deoxy-D-manno-octulosonate and CTP
Step 1 of 1: 3-deoxy-manno-octulosonate cytidylyltransferase (EC 2.7.7.38). Genes: kdsB (HNQ58_002115, A0A7W8DFG0)
  3-deoxy-alpha-D-manno-oct-2-ulosonate + CTP = CMP-3-deoxy-beta-D-manno-octulosonate + diphosphate [RHEA:23448]
